CTP biosynthesis via salvage pathway in Paraprevotella clara YIT 11840

Class: Pyrimidine metabolism. Proteins placed by automatic annotation (unreviewed entries).

Sub-pathway: CTP from cytidine
Step 1 of 3: uridine/cytidine kinase (EC 2.7.1.48). Genes: udk (HMPREF9441_01503, G5SQ66)
  cytidine + ATP = CMP + ADP + H(+) [RHEA:24674]
  uridine + ATP = UMP + ADP + H(+) [RHEA:16825]
